2003188.3 (emmamglass/ProbioticsAndWomensHealth), a genome-scale metabolic model of Parolsenella catena: subsystems with one or two reactions
The model file names no subsystems; reactions are grouped by the subsystem or pathway that their identifiers have in BiGG, VMH, KEGG or MetaCyc, so a group may be only a fragment of its pathway.
Identifiers like pcat:Pcatena_09760 are KEGG genes, often of other species, which seem to stand in for this genome's matching genes.

Nitrogen metabolism
1. ATP:carbamate phosphotransferase, EC 2.7.2.2
   Carbamate + ATP <-> ADP + Carbamoylphosphate  (cytosol)
   Genes: haxi:HAALTHF_04080n or pcat:Pcatena_09760 or hwc:Hqrw_3371 or pcat:Pcatena_05620 or pcat:Pcatena_05610
2. reduced ferredoxin:dinitrogen oxidoreductase (ATP-hydrolysing), EC 1.18.6.1
   N2 + 16 H2O + 16 ATP + 8 Reducedferredoxin <-> H2 + 16 ADP + 16 Phosphate + 2 NH3 + 6 H+ + 8 Oxidizedferredoxin  (cytosol)
   Genes: fam:OYT1_ch0971

Styrene degradation
1. Acrylamidase, EC 3.5.1.4
   Acrylamide + H2O -> Acrylate + NH3  (cytosol)
   Genes: vei:Veis_0353 or lagg:B0E33_10030

Penicillin and cephalosporin biosynthesis
1. Penicillin amidohydrolase, EC 3.5.1.11
   Penam + H2O <-> 6-Aminopenicillanate + Carboxylic acid  (cytosol)
   Genes: psuu:Psuf_084930

D-Alanine metabolism
1. ALAR, EC 5.1.1.1
   L-Alanine <-> D-Alanine  (cytosol)
   Genes: pcat:Pcatena_14900 or ank:AnaeK_3508 or rrs:RoseRS_2559
2. ALAALAr, EC 6.3.2.4
   ATP + 2 D-Alanine -> ADP + Phosphate + H+ + Ala-Ala  (cytosol)
   Genes: pcat:Pcatena_15750

Glycosphingolipid biosynthesis - ganglio series
1. N-Acetyl-D-galactosaminyl-(N-acetylneuraminyl)-D-galactosyl-D- glucosylceramide N-acetylhexosaminohydrolase, EC 3.2.1.52
   GM2 + H2O <-> N-Acetyl-beta-D-galactosamine + GM3  (cytosol)
   Genes: gdj:Gdia_1396

superpathway of (Kdo)2-lipid A biosynthesis
1. D-Arabinose-5-Phosphate Aldose-Ketose-Isomerase, EC 5.3.1.13
   D-Ribulose5-phosphate <-> D-Arabinose5-phosphate  (cytosol)
   Genes: pcat:Pcatena_12480

Inositol phosphate metabolism
1. D-Chiro-Inositol:Nad+ Oxidoreductase, EC 1.1.1.18, 1.1.1.369
   (+)-chiro-inositol + NAD <-> (2R,3R,4S,5S,6R)-2,3,4,5,6-pentahydroxycyclohexanone + NADH + H+  (cytosol)
   Genes: ccap:AES38_03505
2. scyllo-inositol:NADP+ oxidoreductase, EC 1.1.1.-, 1.1.1.371
   scyllo-Inositol + NADP <-> NADPH + H+ + 2-Inosose  (cytosol)
   Genes: pcat:Pcatena_10690

Chlorocyclohexane and chlorobenzene degradation
1. Chloroacetic acid halidohydrolase, EC 3.8.1.2, 3.8.1.3
   Chloroacetic acid + H2O <-> Cl- + H+ + Glycolate  (cytosol)
   Genes: phl:KKY_31

Naphthalene degradation
1. Alcohol:Nad+ Oxidoreductase, EC 1.1.1.1
   (2-Naphthyl)methanol + NAD <-> 2-Naphthaldehyde + NADH + H+  (cytosol)
   Genes: sgp:SpiGrapes_1472 or pcat:Pcatena_06180 or pcat:Pcatena_13940 or med:MELS_0410
2. 1-Hydroxymethylnaphthalene:Nad+ Oxidoreductase, EC 1.1.1.1
   1-Naphthalenemethanol + NAD <-> 1-Naphthaldehyde + NADH + H+  (cytosol)
   Genes: sgp:SpiGrapes_1472 or pcat:Pcatena_06180 or pcat:Pcatena_13940 or med:MELS_0410

N-Glycan biosynthesis
1. GDPmannose:dolichyl-phosphate O-beta-D-mannosyltransferase, EC 2.4.1.83
   GDP-mannose + Dolichyl phosphate + H+ <-> Dolichyl phosphate D-mannose + GDP  (cytosol)
   Genes: pagh:NIES204_41570 or rmu:RMDY18_10460 or rag:B739_0649

Ascorbate and aldarate metabolism
1. rxn07486, EC 2.7.1.69
   L-Ascorbate + Protein N-pros-phosphohistidine <-> L-Ascorbate 6-phosphate + Protein histidine  (cytosol)
   Genes: pcat:Pcatena_00610 or pcat:Pcatena_00600 or pcat:Pcatena_12510 or pcat:Pcatena_00620
2. D-Glucuronolactone:NAD+ oxidoreductase, EC 1.2.1.3
   Glucurone + 2 H2O + NAD <-> D-Glucarate + NADH + 3 H+  (cytosol)
   Genes: pcat:Pcatena_13950

Biosynthesis of unsaturated fatty acids
1. rxn07573, EC 1.1.1.-
   3-Oxostearoyl-CoA + NADPH + H+ <-> 3-Hydroxystearoyl-CoA + NADP  (cytosol)
   Genes: pcat:Pcatena_11390 or hdf:AArcSl_2542 or caer:CSV91_00265 or pmat:BBI11_10840 or bcy:Bcer98_1494 or pcat:Pcatena_12490

Limonene and pinene degradation
1. Aldehyde:NAD+ oxidoreductase, EC 1.2.1.3
   Perillaldehyde + H2O + NAD <-> Perillic acid + NADH + 2 H+  (cytosol)
   Genes: pcat:Pcatena_13950
2. 4-isopropenyl-7-methyloxepan-2-one lactonohydrolase, EC 3.1.1.83
   (4S,7R)-4-Isopropenyl-7-methyl-2-oxo-oxepanone + H2O -> (3S)-6-Hydroxy-3-isopropenyl-heptanoate + H+  (cytosol)
   Genes: lmoi:VV02_16325

C5-Branched dibasic acid metabolism
1. Succinyl-CoA:citramalate CoA-transferase, EC 2.8.3.7
   Succinyl-CoA + S-Citramalate <-> L-Citramalyl-CoA + Succinate  (cytosol)
   Genes: scya:EJ357_04070
2. Succinyl-CoA:citramalate CoA-transferase, EC 2.8.3.20, 2.8.3.7
   Itaconate + Succinyl-CoA <-> Itaconyl-CoA + Succinate  (cytosol)
   Genes: scya:EJ357_04070

S-methyl-5'-thioadenosine degradation III
1. S-Methyl-5'-Thioadenosine Amidohydrolase, EC 3.5.4.31
   5-Methylthioadenosine + H2O + H+ <-> 5'-Deoxy-5'-methylthioinosine + NH3  (cytosol)
   Genes: fmo:C4N19_05990 or pchi:PC41400_28665 or barc:AOA65_0527

Sphingolipid metabolism
1. Sulfatide sulfohydrolase, EC 3.1.6.1, 3.1.6.8
   Sulfatide + H2O <-> Sulfate + Cerebroside + H+  (cytosol)
   Genes: vir:X953_15095

Steroid hormone biosynthesis
1. Estrone 3-sulfate sulfohydrolase, EC 3.1.6.1, 3.1.6.2
   Estrone 3-sulfate + H2O -> Estrone + Sulfate + H+  (cytosol)
   Genes: vir:X953_15095

Benzoate degradation
1. rxn03864, EC 1.1.1.-
   2-Hydroxycyclohexane-1-carboxyl-CoA + NAD -> 2-Oxocyclohexane-1-carbonyl-CoA + NADH + H+  (cytosol)
   Genes: amn:RAM_19445

Butirosin and neomycin biosynthesis
1. FMNH2:NAD+ oxidoreductase, EC 1.5.1.-, 1.5.1.29, 1.5.1.39
   FMNH2 + NAD <-> NADH + FMN + H+  (cytosol)
   Genes: dho:Dia5BBH33_16730 or fpr:FP2_26480 or ncl:C5F47_05515
2. FMN reductase, EC 1.5.1.-, 1.5.1.29, 1.5.1.38
   NADPH + FMN + H+ <-> NADP + FMNH2  (cytosol)
   Genes: dho:Dia5BBH33_16730 or pcat:Pcatena_11350 or fpr:FP2_26480 or ncl:C5F47_05515

Cyanoamino acid metabolism
1. (R)-Prunasin beta-D-glucohydrolase, EC 3.2.1.118
   H2O + (R)-Prunasin <-> Mandelonitrile + ALPHA-D-GLUCOSE  (cytosol)
   Genes: now:GBF35_11770
2. amygdalin beta-glucosidase, EC 3.2.1.117
   (R)-Prunasin + ALPHA-D-GLUCOSE <-> (R)-Amygdalin + H2O  (cytosol)
   Genes: now:GBF35_11770

Phenylpropanoid biosynthesis
1. Beta-D-Glucosyl-2-Coumarinate Glucohydrolase, EC 3.2.1.21
   beta-D-Glucosyl-2-coumarinate + H2O <-> 2-Coumarinate + beta-D-Glucose  (cytosol)
   Genes: now:GBF35_11770

Lipopolysaccharide biosynthesis
1. CTP:3-deoxy-D-manno-octulosonate cytidylyltransferase, EC 2.7.7.38
   KDO + CTP -> CMP-KDO + PPi + H+  (cytosol)
   Genes: lyj:FKV23_08795
2. Udp-2,3-Bis(3-Hydroxytetradecanoyl)Glucosamine:2,3-Bis-(3-Hydroxytetradecanoyl)-Alpha-D-Glucosaminyl-1-Phosphate 2,3-Bis(3-Hydroxytetradecanoyl)-Glucosaminyltransferase, EC 2.4.1.182
   UDP-2,3-bis(3-hydroxytetradecanoyl)glucosamine + Lipid X <-> Lipid A disaccharide + UDP  (cytosol)
   Genes: bacc:BRDCF_p905

molybdenum cofactor biosynthesis
1. ATP:molybdopterin adenylyltransferase, EC 2.7.7.75
   Molybdopterin + ATP <-> 5'-O-{[({[(5aR,8R,9aR)-2-amino-4-oxo-6-sulfanyl-7-sulfido-3,5,5a,8,9a,10-hexahydro-4H-pyrano[3,2-g]pteridin-8-yl]methoxy}phosphinato)oxy]phosphinato}adenosine + PPi  (cytosol)
   Genes: toc:Toce_0276
2. Adenylyl-Molybdopterin:Molybdate Molybdate Transferase (Amp-Forming), EC 2.10.1.1
   Molybdate + 5'-O-{[({[(5aR,8R,9aR)-2-amino-4-oxo-6-sulfanyl-7-sulfido-3,5,5a,8,9a,10-hexahydro-4H-pyrano[3,2-g]pteridin-8-yl]methoxy}phosphinato)oxy]phosphinato}adenosine + H+ <-> Mo-molybdopterin + H2O + AMP  (cytosol)
   Genes: aai:AARI_04680 or iva:Isova_2221 or lxl:KDY119_02433

Geraniol degradation
1. 3-hydroxy-5-methylhex-4-enoyl-CoA:NAD+ oxidoreductase, EC 1.1.1.35
   3-Hydroxy-5-methylhex-4-enoyl-CoA + NAD <-> 5-Methyl-3-oxo-4-hexenoyl-CoA + NADH + H+  (cytosol)
   Genes: pcat:Pcatena_03730

Taurine and hypotaurine metabolism
1. Acetyl-Coa:Phosphate Acetyltransferase, EC 2.3.1.8
   Phosphate + Acetyl-CoA <-> CoA + Acetylphosphate  (cytosol)
   Genes: pcat:Pcatena_07000
2. Acetate Kinase (Ec:2.7.2.1), EC 2.7.2.15
   ATP + Acetate <-> ADP + Acetylphosphate  (cytosol)
   Genes: pcat:Pcatena_06910

Glutathione metabolism
1. S-adenosylmethioninamine:cadaverine 3-aminopropyltransferase, EC 2.5.1.16
   Cadaverine + S-Adenosylmethioninamine <-> Aminopropylcadaverine + H+ + 5-Methylthioadenosine  (cytosol)
   Genes: pcat:Pcatena_13320

vancomycin resistance I
1. D-Alanine:(R)-Lactate Ligase (Adp-Forming), EC 6.1.2.1
   ATP + D-Alanine + D-Lactate <-> (2R)-2-(D-Alanyloxy)propanoic acid + ADP + Phosphate  (cytosol)
   Genes: ols:Olsu_1201

glycerol degradation V
1. Phosphoenolpyruvate:glycerone phosphotransferase, EC 2.7.1.121
   Phosphoenolpyruvate + Glycerone -> Pyruvate + Glycerone-phosphate  (cytosol)
   Genes: kphy:AOZ06_46185 or ahe:Arch_1122 or oan:Oant_4071

Aminoacyl-tRNA biosynthesis
1. Glu-Trna(Gln):L-Glutamine Amido-Ligase(Adp-Forming), EC 6.3.5.7
   Glu-tRNA(Gln) + H2O + ATP + L-Glutamine <-> Gln-tRNA(Gln) + ADP + Phosphate + L-Glutamate + H+  (cytosol)
   Genes: pcat:Pcatena_04970 or pcat:Pcatena_04980 or pcat:Pcatena_04990
2. Asp-tRNA(Asn):L-glutamine amido-ligase (ADP-forming), EC 6.3.5.6
   Asn-tRNA(Asn) + ADP + Phosphate + L-Glutamate + 2 H+ <-> Asp-tRNA(Asn) + H2O + ATP + L-Glutamine  (cytosol)
   Genes: pcat:Pcatena_04970 or pcat:Pcatena_04980 or pcat:Pcatena_04990

Metabolism of xenobiotics by cytochrome P450
1. 1,2-Dihydronaphthalene-1,2-diol dehydrogenase, EC 1.3.1.20
   1,2-Dihydronaphthalene-1,2-diol + NADP -> 1,2-Naphthalenediol + NADPH + H+  (cytosol)
   Genes: ppy:PPE_00921
2. Trichloroethanol:NAD+ oxidoreductase, EC 1.1.1.1
   Chloral hydrate + NADH + H+ <-> Trichloroethanol + H2O + NAD  (cytosol)
   Genes: med:MELS_0410

superpathway of seleno-compound metabolism
1. O3-Acetyl-L-serine acetate-lyase (adding hydrogen sulfide), EC 2.5.1.47
   O-Acetyl-L-serine + Selenide <-> Acetate + Selenocysteine  (cytosol)
   Genes: pcat:Pcatena_03200

Biotin metabolism
1. Biotin:CoA ligase (AMP-forming), EC 6.2.1.11, 6.3.4.10, 6.3.4.11
   BIOT + ATP -> Biotinyl-5-AMP + PPi  (cytosol)
   Genes: caer:CSV91_07980
2. Biotinyl-5'-AMP:apo-[carboxylase] ligase (AMP-forming), EC 6.3.4.10, 6.3.4.11, 6.3.4.15
   Apo-[carboxylase] + Biotinyl-5-AMP <-> Holo-[carboxylase] + AMP + 2 H+  (cytosol)
   Genes: caer:CSV91_07980

Caprolactam degradation
1. epsilon-Caprolactone lactonohydrolase, EC 3.1.1.-, 3.1.1.17
   2-Oxepanone + H2O -> 6-Hydroxyhexanoate + H+  (cytosol)
   Genes: lmoi:VV02_16325

enterobacterial common antigen biosynthesis
1. Udp-N-Acetyl-D-Glucosamine:Undecaprenyl-Phosphate N-Acetyl-D-Glucosamine Phosphotransferase, EC 2.7.8.33
   UDP-N-acetylglucosamine + Undecaprenylphosphate <-> Undecaprenyl diphospho N-acetyl-glucosamine + UMP  (cytosol)
   Genes: pcat:Pcatena_11190

Biosynthesis of ansamycins
1. 1-deoxy-1-imino-D-erythrose 4-phosphate synthase, EC 2.2.1.1
   Aminofructose 6-phosphate + ribose-5-phosphate <-> Iminoerythrose 4-phosphate + Sedoheptulose7-phosphate  (cytosol)
   Genes: pcat:Pcatena_15060 or apv:Apar_0129 or pcat:Pcatena_15050

Biosynthesis of type II polyketide backbone
1. R09259
   3,5,7,9,11,13,15-Heptaoxo-hexadecanoyl-[acp] <-> 7,9,12-Octaketide intermediate 1  (cytosol)
   Genes: lmoi:VV02_05825

Retinol metabolism
1. Retinol Dehydrogenase, EC 1.1.1.1, 1.1.1.105
   Retinol + NAD <-> Retinal + NADH + H+  (cytosol)
   Genes: med:MELS_0410

reductive TCA cycle I
1. 2-Oxoglutarate Ferredoxin Oxidoreductase, EC 1.2.7.3
   2 Oxidized-ferredoxins + CoA + 2-Oxoglutarate <-> 2 Reduced-ferredoxins + CO2 + H+ + Succinyl-CoA  (cytosol)

iron reduction and absorption
1. RXN-9458.ce
   2 Fe2+ [extracellular] <-> 2 Fe2+ [cytosol]

nitrite-dependent anaerobic methane oxidation
1. R09996
   2 NO <-> O2 + N2  (cytosol)

L-lysine biosynthesis I
1. L-Aspartate-4-Semialdehyde Hydro-Lyase (Adding Pyruvate And Cyclizing), EC 4.2.1.52
   Pyruvate + L-Aspartate4-semialdehyde -> Dihydrodipicolinate + 2 H2O + H+  (cytosol)

fatty acid biosynthesis (plant mitochondria)
1. RXN-12361, EC 2.3.1.-
   2 Malonyl-acyl-carrierprotein- <-> 2 CO2 + Acetoacetyl-ACP + ACP  (cytosol)

superpathway of fatty acid biosynthesis initiation (E. coli)
1. Malonyl-[Acyl-Carrier-Protein] Carboxy-Lyase, EC 2.3.1.-, 2.3.1.41, 4.1.1.-
   Malonyl-acyl-carrierprotein- <-> Acetyl-ACP + CO2  (cytosol)

Bisphenol degradation
1. aryl-ester hydrolase, EC 3.1.1.-, 3.1.1.2
   4-Hydroxyphenylacetate + H2O <-> Quinol + Acetate  (cytosol)

4-aminophenol degradation
1. benzene-1,4-diol synthase, EC 3.5.4.-
   p-Aminophenol + H2O + H+ <-> NH3 + Quinol  (cytosol)

mevalonate pathway II (archaea)
1. phosphomevalonate decarboxylase
   5-phosphomevalonate + H+ -> H2O + CO2 + Isopentenyl phosphate  (cytosol)

L-methionine biosynthesis IV (archaea)
1. rxn41427_c, EC 2.8.1.m
   3 H+ + H2S + L-Aspartate4-semialdehyde + 2 Reduced-ferredoxins <-> H2O + Homocysteine + 2 Oxidized-ferredoxins  (cytosol)

Monoterpenoid biosynthesis
1. Geranyl-Diphosphate Diphosphate-Lyase [Cyclizing, (-)-Endo-Fenchol-Forming], EC 4.2.3.10
   H2O + Geranyldiphosphate <-> Fenchyl alcohol + PPi + H+  (cytosol)

rubber biosynthesis
1. Farnesyl Diphosphate:Isopentenyl Diphosphate Farnesyl Cistransferase, EC 2.5.1.-
   Isopentenyldiphosphate + Farnesyldiphosphate -> trans,trans,cis-Geranylgeranyl diphosphate + PPi + H+  (cytosol)

poly(ribitol phosphate) wall teichoic acid biosynthesis I (B. subtilis)
1. Udp-N-Acetyl-D-Mannosamine:N-Acetyl-Beta-D-Glucosaminyldiphosphoundecaprenol Beta-1,4-N-Acetylmannosaminyltransferase, EC 2.4.1.187
   Undecaprenyl diphospho N-acetyl-glucosamine + UDP-N-acetyl-D-mannosamine <-> N-Acetyl-beta-D-mannosaminyl-1,4-N-acetyl-D- glucosaminyldiphosphoundecaprenol + UDP  (cytosol)

nitrogen fixation II (flavodoxin)
1. Reduced Flavodoxin:Dinitrogen Oxidoreductase (Atp-Hydrolysing), EC 1.19.6.1
   6 Reduced-flavodoxins + H2O + ATP + 7 H+ + N2 <-> 6 Oxidized-flavodoxins + ADP + Phosphate + 2 NH3  (cytosol)